A KEGG organism pathway
Organism: Leuconostoc koreense (Prokaryotes > Bacteria > Bacilli > Leuconostoc)
Derived from the reference map by orthology, which does not show that the pathway is active here.
Only part of this genome's gene assignments is listed here.

Reaction sequence 1 (genes listed for only part of it):
(1) 5-Phospho-alpha-D-ribose 1-diphosphate + L-Glutamine => 5-Phosphoribosylamine. 5-Phosphoribosylamine + Diphosphate + L-Glutamate <=> L-Glutamine + 5-Phospho-alpha-D-ribose 1-diphosphate + H2O (R01072, EC 2.4.2.14). Catalysed by amidophosphoribosyltransferase: FGL74_08145.
(2) 5-Phosphoribosylamine => 5'-Phosphoribosylglycinamide. ATP + 5-Phosphoribosylamine + Glycine <=> ADP + Orthophosphate + 5'-Phosphoribosylglycinamide (R04144, EC 6.3.4.13). Catalysed by phosphoribosylamine---glycine ligase: purD (FGL74_08035).
(3) 5'-Phosphoribosylglycinamide => 5'-Phosphoribosyl-N-formylglycinamide. 10-Formyltetrahydrofolate + 5'-Phosphoribosylglycinamide <=> Tetrahydrofolate + 5'-Phosphoribosyl-N-formylglycinamide (R04325, EC 2.1.2.2). Catalysed by phosphoribosylglycinamide formyltransferase 1: purN (FGL74_08155).
(4) 5'-Phosphoribosyl-N-formylglycinamide => 2-(Formamido)-N1-(5'-phosphoribosyl)acetamidine. ATP + 5'-Phosphoribosyl-N-formylglycinamide + L-Glutamine + H2O <=> ADP + Orthophosphate + 2-(Formamido)-N1-(5'-phosphoribosyl)acetamidine + L-Glutamate (R04463, EC 6.3.5.3). Catalysed by phosphoribosylformylglycinamidine synthase subunit PurS: purS (FGL74_08130); phosphoribosylformylglycinamidine synthase subunit PurQ / glutaminase: purQ (FGL74_08135); phosphoribosylformylglycinamidine synthase subunit PurL: purL (FGL74_08140).
(5) 2-(Formamido)-N1-(5'-phosphoribosyl)acetamidine => Aminoimidazole ribotide. Reaction R04208.
(6) Aminoimidazole ribotide => 5-Carboxyamino-1-(5-phospho-D-ribosyl)imidazole. ATP + Aminoimidazole ribotide + HCO3- <=> ADP + Orthophosphate + 5-Carboxyamino-1-(5-phospho-D-ribosyl)imidazole (R07404, EC 6.3.4.18). Catalysed by 5-(carboxyamino)imidazole ribonucleotide synthase: purK (FGL74_08120).
(7) 5-Carboxyamino-1-(5-phospho-D-ribosyl)imidazole <=> 1-(5-Phospho-D-ribosyl)-5-amino-4-imidazolecarboxylate (R07405, EC 5.4.99.18). Catalysed by 5-(carboxyamino)imidazole ribonucleotide mutase: purE (FGL74_08115).
(8) 1-(5-Phospho-D-ribosyl)-5-amino-4-imidazolecarboxylate <=> 1-(5'-Phosphoribosyl)-5-amino-4-(N-succinocarboxamide)-imidazole. Reaction R04591.
(9) 1-(5'-Phosphoribosyl)-5-amino-4-(N-succinocarboxamide)-imidazole <=> 1-(5'-Phosphoribosyl)-5-amino-4-imidazolecarboxamide. 1-(5'-Phosphoribosyl)-5-amino-4-(N-succinocarboxamide)-imidazole <=> Fumarate + 1-(5'-Phosphoribosyl)-5-amino-4-imidazolecarboxamide (R04559, EC 4.3.2.2). Catalysed by adenylosuccinate lyase: purB (FGL74_01810).
(10) 1-(5'-Phosphoribosyl)-5-amino-4-imidazolecarboxamide => 1-(5'-Phosphoribosyl)-5-formamido-4-imidazolecarboxamide. 10-Formyltetrahydrofolate + 1-(5'-Phosphoribosyl)-5-amino-4-imidazolecarboxamide <=> Tetrahydrofolate + 1-(5'-Phosphoribosyl)-5-formamido-4-imidazolecarboxamide (R04560, EC 2.1.2.3). Catalysed by phosphoribosylaminoimidazolecarboxamide formyltransferase / IMP cyclohydrolase: purH (FGL74_08160).
(11) 1-(5'-Phosphoribosyl)-5-formamido-4-imidazolecarboxamide <=> IMP. IMP + H2O <=> 1-(5'-Phosphoribosyl)-5-formamido-4-imidazolecarboxamide (R01127, EC 3.5.4.10). Catalysed by phosphoribosylaminoimidazolecarboxamide formyltransferase / IMP cyclohydrolase: purH.

Reaction sequence 2 (genes listed for only part of it):
(1) IMP => N6-(1,2-Dicarboxyethyl)-AMP. GTP + IMP + L-Aspartate <=> GDP + Orthophosphate + N6-(1,2-Dicarboxyethyl)-AMP (R01135, EC 6.3.4.4). Catalysed by adenylosuccinate synthase: FGL74_02045.
(2) N6-(1,2-Dicarboxyethyl)-AMP => AMP. N6-(1,2-Dicarboxyethyl)-AMP <=> Fumarate + AMP (R01083, EC 4.3.2.2). Catalysed by adenylosuccinate lyase: purB.
(3) AMP <=> ADP. ATP + AMP <=> 2 ADP (R00127, EC 2.7.4.3). Catalysed by adenylate kinase: FGL74_05540.
(4) ADP <=> ATP. Reaction R00331.

Reaction sequence 3 (genes listed for only part of it):
(1) IMP => Xanthosine 5'-phosphate. IMP + NAD+ + H2O <=> Xanthosine 5'-phosphate + NADH + H+ (R01130, EC 1.1.1.205). Catalysed by IMP dehydrogenase: FGL74_07705.
(2) Xanthosine 5'-phosphate => GMP. ATP + Xanthosine 5'-phosphate + Ammonia <=> AMP + Diphosphate + GMP (R01230, EC 6.3.5.2). Catalysed by GMP synthase (glutamine-hydrolysing): guaA (FGL74_07715). Alternatively: ATP + Xanthosine 5'-phosphate + L-Glutamine + H2O <=> AMP + Diphosphate + GMP + L-Glutamate (R01231, EC 6.3.5.2). Catalysed by GMP synthase (glutamine-hydrolysing): guaA.
(3) GMP <=> GDP. Reaction R00332.
(4) GDP <=> GTP. Reaction R00330.

Further reactions:
* Adenine => Hypoxanthine. Adenine + H2O <=> Hypoxanthine + Ammonia (R01244, EC 3.5.4.2). Catalysed by adenine deaminase: ade (FGL74_07950); adenine deaminase: add (FGL74_08540).
* Hypoxanthine => IMP. IMP + Diphosphate <=> Hypoxanthine + 5-Phospho-alpha-D-ribose 1-diphosphate (R01132, EC 2.4.2.8). Catalysed by hypoxanthine phosphoribosyltransferase: hpt (FGL74_01805), hpt (FGL74_06530).
* dAMP <=> dADP. ATP + dAMP <=> ADP + dADP (R01547, EC 2.7.4.3). Catalysed by adenylate kinase: FGL74_05540.
* Xanthine => Xanthosine 5'-phosphate. Xanthosine 5'-phosphate + Diphosphate <=> Xanthine + 5-Phospho-alpha-D-ribose 1-diphosphate (R02142, EC 2.4.2.22, 2.4.2.8). Catalysed by hypoxanthine phosphoribosyltransferase: hpt; xanthine phosphoribosyltransferase: FGL74_04555.
* ADP => dADP. dADP + Thioredoxin disulfide + H2O <=> Thioredoxin + ADP (R02017, EC 1.17.4.1). Catalysed by ribonucleoside-diphosphate reductase alpha chain: nrdE (FGL74_05720); ribonucleoside-diphosphate reductase beta chain: nrdF (FGL74_05730).
* ATP => dATP. ATP + Formate <=> dATP + CO2 + H2O (R11634, EC 1.1.98.6). Catalysed by ribonucleoside-triphosphate reductase (formate): nrdD (FGL74_02520).
* Guanine => GMP. GMP + Diphosphate <=> Guanine + 5-Phospho-alpha-D-ribose 1-diphosphate (R01229, EC 2.4.2.22, 2.4.2.8). Catalysed by hypoxanthine phosphoribosyltransferase: hpt; xanthine phosphoribosyltransferase: FGL74_04555.
* GDP => dGDP. dGDP + Thioredoxin disulfide + H2O <=> GDP + Thioredoxin (R02019, EC 1.17.4.1). Catalysed by ribonucleoside-diphosphate reductase alpha chain: nrdE; ribonucleoside-diphosphate reductase beta chain: nrdF.
* N6-Succino-2-amino-2'-deoxyadenylate => dZMP. N6-Succino-2-amino-2'-deoxyadenylate <=> dZMP + Fumarate (R12851, EC 4.3.2.2). Catalysed by adenylosuccinate lyase: purB.
* GTP => Guanosine 3'-diphosphate 5'-triphosphate. ATP + GTP <=> AMP + Guanosine 3'-diphosphate 5'-triphosphate (R00429, EC 2.7.6.5). Catalysed by GTP diphosphokinase / guanosine-3',5'-bis(diphosphate) 3'-diphosphatase: FGL74_01695.
* Guanosine 3',5'-bis(diphosphate) <=> GDP. Guanosine 3',5'-bis(diphosphate) + H2O <=> GDP + Diphosphate (R00336, EC 3.1.7.2). Catalysed by GTP diphosphokinase / guanosine-3',5'-bis(diphosphate) 3'-diphosphatase: FGL74_01695.
* GTP => dGTP. GTP + Formate <=> dGTP + CO2 + H2O (R11633, EC 1.1.98.6). Catalysed by ribonucleoside-triphosphate reductase (formate): nrdD.

This pathway is Purine metabolism - Leuconostoc koreense.
KEGG pathway lkn00230
Class: Metabolism > Nucleotide metabolism

Modules complete in this genome:
* De novo purine biosynthesis, PRPP + glutamine => IMP (M00048)
* Adenine ribonucleotide biosynthesis, IMP => ADP,ATP (M00049)
